# O-Antigen nucleotide sugar biosynthesis - Xiamenia xianingshaonis
KEGG pathway ebz00541
Organism: Xiamenia xianingshaonis (Prokaryotes > Bacteria > Actinomycetota > Xiamenia)
The steps and any description are KEGG's general ones. This genome's genes are matched to them by orthology.
Class: Metabolism > Glycan biosynthesis and metabolism

Reactions:
- UDP-glucose => UDP-glucuronate. UDP-glucose + H2O + 2 NAD+ <=> UDP-glucuronate + 2 NADH + 2 H+ (R00286, EC 1.1.1.22). Catalysed by UDPglucose 6-dehydrogenase: J7S26_02390.
- D-Glucose 1-phosphate <=> UDP-glucose. UTP + D-Glucose 1-phosphate <=> Diphosphate + UDP-glucose (R00289, EC 2.7.7.9). Catalysed by UTP--glucose-1-phosphate uridylyltransferase: J7S26_06415.
- N-Acetyl-alpha-D-glucosamine 1-phosphate => UDP-N-acetyl-alpha-D-glucosamine. UTP + N-Acetyl-alpha-D-glucosamine 1-phosphate <=> Diphosphate + UDP-N-acetyl-alpha-D-glucosamine (R00416, EC 2.7.7.23). Catalysed by bifunctional UDP-N-acetylglucosamine pyrophosphorylase / glucosamine-1-phosphate N-acetyltransferase: glmU (J7S26_06735).

Other genes on the map:
- galE (J7S26_00675): UDP-glucose 4-epimerase GalE [K01784; EC 5.1.3.2]
- glf (J7S26_04545): UDP-galactopyranose mutase [K01854; EC 5.4.99.9]
- glf (J7S26_04690): UDP-galactopyranose mutase [K01854; EC 5.4.99.9]
